L-isoleucine biosynthesis in Metabacillus litoralis

Class: Amino-acid biosynthesis. Proteins placed by automatic annotation (unreviewed entries).

Sub-pathway: 2-oxobutanoate from L-threonine
Step 1 of 1: threonine ammonia-lyase (EC 4.3.1.19). Genes: ilvA (A6K24_22505, A0A179SWG8), ilvA (FS935_03090, A0A5C6W759)
  L-threonine = 2-oxobutanoate + NH4(+) [RHEA:22108]

Sub-pathway: L-isoleucine from 2-oxobutanoate
Step 1 of 4: acetolactate synthase (EC 2.2.1.6). Genes: A6K24_05125 (A0A179SU32), A6K24_05120 (A0A179SX81), ilvN (FS935_13815, A0A5C6VYK9), ilvB (FS935_13820, A0A5C6VZN3)
  2 pyruvate + H(+) = (2S)-2-acetolactate + CO2 [RHEA:25249]
Step 2 of 4: ketol-acid reductoisomerase (NADP(+)) (EC 1.1.1.86); ketol-acid reductoisomerase [NAD(P)(+)] (EC 1.1.1.383). Genes: ilvC (A6K24_05130, A0A179STE3), ilvC (FS935_13810, A0A5C6VYT3)
  (2R)-2,3-dihydroxy-3-methylbutanoate + NADP(+) = (2S)-2-acetolactate + NADPH + H(+) [RHEA:22068]
  (2R,3R)-2,3-dihydroxy-3-methylpentanoate + NADP(+) = (S)-2-ethyl-2-hydroxy-3-oxobutanoate + NADPH + H(+) [RHEA:13493]
Step 3 of 4: dihydroxy-acid dehydratase (EC 4.2.1.9). Genes: ilvD (A6K24_11830, A0A179SPP3), ilvD (FS935_03140, A0A5C6W765)
  (2R)-2,3-dihydroxy-3-methylbutanoate = 3-methyl-2-oxobutanoate + H2O [RHEA:24809]
  (2R,3R)-2,3-dihydroxy-3-methylpentanoate = (S)-3-methyl-2-oxopentanoate + H2O [RHEA:27694]
Step 3 of 4: dihydroxy-acid dehydratase (EC 4.2.1.9). Genes: ilvD (FS935_17595, A0A5C6VWD5)
  (2R,3R)-2,3-dihydroxy-3-methylpentanoate = (S)-3-methyl-2-oxopentanoate + H2O [RHEA:27694]
  (2R)-2,3-dihydroxy-3-methylbutanoate = 3-methyl-2-oxobutanoate + H2O [RHEA:24809]
Step 4 of 4: branched-chain-amino-acid transaminase (EC 2.6.1.42). Genes: A6K24_16045 (A0A179T4B9)
  L-leucine + 2-oxoglutarate = 4-methyl-2-oxopentanoate + L-glutamate [RHEA:18321]
  L-valine + 2-oxoglutarate = 3-methyl-2-oxobutanoate + L-glutamate [RHEA:24813]
  L-isoleucine + 2-oxoglutarate = (S)-3-methyl-2-oxopentanoate + L-glutamate [RHEA:24801]
Step 4 of 4: branched-chain-amino-acid transaminase (EC 2.6.1.42). Genes: FS935_02565 (A0A5C6W815)
  L-valine + 2-oxoglutarate = 3-methyl-2-oxobutanoate + L-glutamate [RHEA:24813]
  L-leucine + 2-oxoglutarate = 4-methyl-2-oxopentanoate + L-glutamate [RHEA:18321]
  L-isoleucine + 2-oxoglutarate = (S)-3-methyl-2-oxopentanoate + L-glutamate [RHEA:24801]
Step 4 of 4: branched-chain-amino-acid transaminase (EC 2.6.1.42). Genes: ilvE (FS935_13825, A0A5C6VXA5)
  L-valine + 2-oxoglutarate = 3-methyl-2-oxobutanoate + L-glutamate [RHEA:24813]
  L-isoleucine + 2-oxoglutarate = (S)-3-methyl-2-oxopentanoate + L-glutamate [RHEA:24801]
  L-leucine + 2-oxoglutarate = 4-methyl-2-oxopentanoate + L-glutamate [RHEA:18321]
